KEGG_XYLOGLUCAN_6-XYLOSYLTRANSFERASE
Populus trichocarpa, PlantGSEA

xyloglucan 6-xylosyltransferase

Genes (4):
- Potri.008G208000
- Potri.010G025300
- Potri.012G068300
- Potri.015G061800
